EMBL GEMs Maricaulis salignorans DSM 16077: Fatty acid activation
Organism: Maricaulis salignorans DSM 16077
3 reactions and 3 genes.
The model file names no subsystems; reactions are grouped by the subsystem or pathway that their identifiers have in BiGG, VMH, KEGG or MetaCyc, so a group may be only a fragment of its pathway.

1. Fatty acid  CoA ligase  hexadecanoate, EC 6.2.1.3
   ATP + CoA + Hexadecanoate (n-C16:0) → AMP + Palmitoyl-CoA (n-C16:0CoA) + Diphosphate  (cytosol)
   Genes: WP_091765317.1 or WP_091770474.1 or WP_091771803.1

2. Fatty acid  CoA ligase  hexadecenoate
   ATP + CoA + Hexadecenoate (n-C16:1) → AMP + Hexadecenoyl-CoA (n-C16:1CoA) + Diphosphate  (cytosol)
   Genes: WP_091765317.1 or WP_091770474.1

3. Fatty acid  CoA ligase  octadecenoate
   ATP + CoA + Octadecenoate (n-C18:1) → AMP + Octadecenoyl-CoA (n-C18:1CoA) + Diphosphate  (cytosol)
   Genes: WP_091765317.1 or WP_091770474.1